# Peroxisome - Gimesia aquarii
KEGG pathway gaw04146
Organism: Gimesia aquarii (Prokaryotes > Bacteria > Planctomycetota > Gimesia)
Genes are placed on KEGG's reference pathway by orthology. The organism may not use every step.
Only part of this genome's gene assignments is listed here.
Class: Cellular Processes > Transport and catabolism

Genes:
  pucG (V144x_09650): alanine-glyoxylate transaminase / serine-glyoxylate transaminase / serine-pyruvate transaminase [K00830; EC 2.6.1.44, 2.6.1.45, 2.6.1.51]
  lcfB_2 (V144x_13150): long-chain-fatty-acid---CoA ligase [K01897; EC 6.2.1.3]
  lcfB_4 (V144x_41110): long-chain-fatty-acid---CoA ligase [K01897; EC 6.2.1.3]
  katA (V144x_12530): catalase [K03781; EC 1.11.1.6]
  katB (V144x_13680): catalase [K03781; EC 1.11.1.6]
  sodA (V144x_32260): superoxide dismutase, Fe-Mn family [K04564; EC 1.15.1.1]
